# Aminobenzoate degradation - Achromobacter spanius
KEGG pathway asw00627
Organism: Achromobacter spanius (Prokaryotes > Bacteria > Betaproteobacteria > Achromobacter)
The steps and any description are KEGG's general ones. This genome's genes are matched to them by orthology.
Class: Metabolism > Xenobiotics biodegradation and metabolism

Reactions:
Anthranilate => Catechol. Anthranilate + Oxygen + NADH + H+ <=> Catechol + Ammonia + CO2 + NAD+ (R00823, EC 1.14.12.1). Catalysed by anthranilate 1,2-dioxygenase large subunit: CVS48_18685; anthranilate 1,2-dioxygenase small subunit: CVS48_18690; anthranilate 1,2-dioxygenase ferredoxin component: CVS48_18680.
Anthranilate => Catechol. Anthranilate + Oxygen + NADPH + H+ <=> Catechol + Ammonia + CO2 + NADP+ (R00825, EC 1.14.12.1). Catalysed by anthranilate 1,2-dioxygenase large subunit: CVS48_18685; anthranilate 1,2-dioxygenase small subunit: CVS48_18690; anthranilate 1,2-dioxygenase ferredoxin component: CVS48_18680.
Anthranilate => Anthraniloyl-CoA. ATP + Anthranilate + CoA <=> AMP + Diphosphate + Anthraniloyl-CoA (R00982, EC 6.2.1.32). Catalysed by 2-aminobenzoate-CoA ligase: CVS48_03410.
Anthraniloyl-CoA => 2-Amino-5-oxocyclohex-1-enecarbonyl-CoA. Anthraniloyl-CoA + Oxygen + 2 NADH + 2 H+ <=> 2-Amino-5-oxocyclohex-1-enecarbonyl-CoA + H2O + 2 NAD+ (R03998, EC 1.14.13.40). Catalysed by anthraniloyl-CoA monooxygenase: CVS48_03430.
Anthraniloyl-CoA => 2-Amino-5-oxocyclohex-1-enecarbonyl-CoA. Anthraniloyl-CoA + Oxygen + 2 NADPH + 2 H+ <=> 2-Amino-5-oxocyclohex-1-enecarbonyl-CoA + H2O + 2 NADP+ (R03999, EC 1.14.13.40). Catalysed by anthraniloyl-CoA monooxygenase: CVS48_03430.
Benzoyl phosphate => Benzoate. Benzoyl phosphate + H2O <=> Benzoate + Orthophosphate (R01421, EC 3.6.1.7). Catalysed by acylphosphatase: CVS48_05965.
Benzoate => Benzoyl-CoA. ATP + Benzoate + CoA <=> AMP + Diphosphate + Benzoyl-CoA (R01422, EC 6.2.1.25). Catalysed by benzoate-CoA ligase: CVS48_13515.
4-Hydroxybenzaldehyde => 4-Hydroxybenzoate. 4-Hydroxybenzaldehyde + NAD+ + H2O <=> 4-Hydroxybenzoate + NADH + H+ (R01293, EC 1.2.1.28). Catalysed by benzaldehyde dehydrogenase (NAD): CVS48_25860.
4-Hydroxyphenylglyoxylate => 4-Hydroxybenzaldehyde. 4-Hydroxyphenylglyoxylate <=> 4-Hydroxybenzaldehyde + CO2 (R02672, EC 4.1.1.7). Catalysed by benzoylformate decarboxylase: CVS48_25865.
2-Aminophenol => 2-Aminomuconate semialdehyde. 2-Aminophenol + Oxygen <=> 2-Aminomuconate semialdehyde (R05405, EC 1.13.11.74). Catalysed by 2-aminophenol/2-amino-5-chlorophenol 1,6-dioxygenase subunit alpha: CVS48_11350; 2-aminophenol/2-amino-5-chlorophenol 1,6-dioxygenase subunit beta: CVS48_11345.
alpha-Oxo-benzeneacetic acid => Benzaldehyde. alpha-Oxo-benzeneacetic acid <=> Benzaldehyde + CO2 (R01764, EC 4.1.1.7). Catalysed by benzoylformate decarboxylase: CVS48_25865.
Benzaldehyde => Benzoate. Benzaldehyde + NAD+ + H2O <=> Benzoate + NADH + H+ (R01419, EC 1.2.1.28). Catalysed by benzaldehyde dehydrogenase (NAD): CVS48_25860.
Phenol => 4-Hydroxybenzoate. 4-Hydroxybenzoate <=> Phenol + CO2 (R01238, EC 4.1.1.61). Catalysed by flavin prenyltransferase: CVS48_09095.
Nitrobenzene => Catechol. Nitrobenzene + Oxygen + NADH + H+ <=> Catechol + Nitrite + NAD+ (R07706, EC 1.14.12.23). Catalysed by naphthalene 1,2-dioxygenase ferredoxin component: CVS48_01690.
Crotonoyl-CoA => (S)-3-Hydroxybutanoyl-CoA. (S)-3-Hydroxybutanoyl-CoA <=> Crotonoyl-CoA + H2O (R03026, EC 4.2.1.17). Catalysed by enoyl-CoA hydratase: CVS48_04135.
Benzonitrile => Benzoate. Benzonitrile + 2 H2O <=> Benzoate + Ammonia (R05591, EC 3.5.5.1). Catalysed by nitrilase: CVS48_00135.
Benzamide => Benzoate. Benzamide + H2O <=> Benzoate + Ammonia (R05590, EC 3.5.1.4). Catalysed by amidase: CVS48_05280, CVS48_13395, CVS48_18505, CVS48_20700, CVS48_26025, CVS48_26215.
2-Pyrone-4,6-dicarboxylate => (1E)-4-Oxobut-1-ene-1,2,4-tricarboxylate. 2-Pyrone-4,6-dicarboxylate + H2O <=> (1E)-4-Oxobut-1-ene-1,2,4-tricarboxylate (R04277, EC 3.1.1.57). Catalysed by 2-pyrone-4,6-dicarboxylate lactonase: CVS48_21110, CVS48_26370.
